# Protein degradation > peptidase families > serine-type peptidase activities > SppA plastidial protease

Organism: Arabidopsis thaliana
Source: MapMan bin assignment (Mercator4 X4, Ensembl Plants 39)

Genes assigned to this bin (1):
- SPPA (signal peptide peptidase)

Identifier: 19.5.2.7
Parent bin: Protein degradation > peptidase families > serine-type peptidase activities
